A KEGG organism pathway
Organism: Auritidibacter ignavus (Prokaryotes > Bacteria > Actinomycetota > Auritidibacter)
Genes are placed on KEGG's reference pathway by orthology. The organism may not use every step.
Only part of this genome's gene assignments is listed here.

Interactions and regulation (reference wiring, genes placed by orthology)
  QDX25_00550 [iscS]/QDX25_09890 [iscS] activates QDX25_00910 [TST]/QDX25_02335 [TST].
  QDX25_00550 [iscS]/QDX25_09890 [iscS] activates QDX25_05205 [moeZR].

Genes
  mnmA (QDX25_00555): tRNA 2-thiouridine(34) synthase MnmA [K00566; EC 2.8.1.13]
  QDX25_00910: sulfurtransferase [K01011; EC 2.8.1.1, 2.8.1.2]
  QDX25_02335: sulfurtransferase [K01011; EC 2.8.1.1, 2.8.1.2]
  thiS (QDX25_05195): sulfur carrier protein [K03154]
  QDX25_00550: cysteine desulfurase family protein [K04487; EC 2.8.1.7]
  QDX25_09890: cysteine desulfurase family protein [K04487; EC 2.8.1.7]
  QDX25_05205: ThiF family adenylyltransferase [K21147; EC 2.7.7.80, 2.7.7.-, 2.8.1.11, 2.8.1.-]

Name of this pathway: Sulfur relay system - Auritidibacter ignavus
KEGG pathway aig04122
Class: Genetic Information Processing > Folding, sorting and degradation
